Organism: Triticum aestivum
Source: MapMan bin assignment (PLAZA 5.0)

Genes assigned to this bin (9):
LOC123044679 LOC123098769 LOC123119363 LOC123055447 LOC123093493 LOC123057112 LOC123180954 LOC123043006 LOC123088136

MapMan bin: Vesicle trafficking > post-Golgi trafficking > vesicle tethering > RAB-GTPase activities > C-class RAB GTPase
Identifier: 22.3.4.1.3
Parent bin: Vesicle trafficking > post-Golgi trafficking > vesicle tethering > RAB-GTPase activities
